L-threonine biosynthesis in secondary endosymbiont of Trabutina mannipara

Class: Amino-acid biosynthesis. Proteins placed by automatic annotation (unreviewed entries).

Sub-pathway: L-threonine from L-aspartate
Step 2 of 5: aspartate-semialdehyde dehydrogenase (EC 1.2.1.11). Genes: asd (TRABTM_A_01620, A0A1C3L427)
  L-aspartate 4-semialdehyde + phosphate + NADP(+) = 4-phospho-L-aspartate + NADPH + H(+) [RHEA:24284]
